Organism: Pseudonocardia broussonetiae. Proteins placed by automatic annotation (unreviewed entries).

Other members. Genes: HOP40_03940 (A0A6M6JV29)

Pathway: protein glycosylation (protein modification) in Pseudonocardia broussonetiae.
